Organism: Cryptosporangium phraense. Proteins placed by automatic annotation (unreviewed entries).

Member: tRNA (guanine(46)-N(7))-methyltransferase (EC 2.1.1.33). Genes: trmB (FL583_06755, A0A545AXW3)
  guanosine(46) in tRNA + S-adenosyl-L-methionine = N(7)-methylguanosine(46) in tRNA + S-adenosyl-L-homocysteine [RHEA:42708]

Pathway: N(7)-methylguanine-tRNA biosynthesis (trna modification) in Cryptosporangium phraense.
